Isoleucine, leucine, valine biosynthesis in Aquabacterium olei NBRC 110486

Genome GCF_003100395.1 (Betaproteobacteria); 11 of 11 orthologous groups present.

- IlvA, Threonine deaminase (COG1171; EC 4.3.1.19): DEH84_RS15910 (WP_109037732.1, 540 aa)
  L-threonine = 2-oxobutanoate + NH4(+)
- IlvB, Acetolactate synthase large subunit (COG0028; EC 2.2.1.6): DEH84_RS11470 (WP_109036975.1, 592 aa)
  2 pyruvate + H(+) = (2S)-2-acetolactate + CO2
- IlvH, Acetolactate synthase small subunit (COG0440; EC 2.2.1.6): DEH84_RS11465 (WP_109036974.1, 163 aa)
  2 pyruvate + H(+) = (2S)-2-acetolactate + CO2
- IlvC, Ketol-acid reductoisomerase (COG0059; EC 1.1.1.86): DEH84_RS11460 (WP_109036973.1, 338 aa)
  (1) (2R)-2,3-dihydroxy-3-methylbutanoate + NADP(+) = (2S)-2-acetolactate + NADPH + H(+). (2) (2R,3R)-2,3-dihydroxy-3-methylpentanoate + NADP(+) = (S)-2-ethyl-2-hydroxy-3-oxobutanoate + NADPH + H(+)
- IlvD, Dihydroxyacid dehydratase (COG0129; EC 4.2.1.9): DEH84_RS11310 (WP_109036945.1, 616 aa), DEH84_RS11875 (WP_109038361.1, 614 aa)
  (2R)-2,3-dihydroxy-3-methylbutanoate = 3-methyl-2-oxobutanoate + H2O
- LeuA, Isopropylmalate synthase (COG0119; EC 2.3.3.13): DEH84_RS00100 (WP_109033743.1, 553 aa), DEH84_RS02215 (WP_109034359.1, 303 aa), DEH84_RS10235 (WP_109036767.1, 513 aa)
  3-methyl-2-oxobutanoate + acetyl-CoA + H2O = (2S)-2-isopropylmalate + CoA + H(+)
- LeuC, 3-isopropylmalate dehydratase large subunit (COG0065; EC 4.2.1.33): DEH84_RS12240 (WP_109037096.1, 469 aa)
  (2R,3S)-3-isopropylmalate = (2S)-2-isopropylmalate
- LeuD, 3-isopropylmalate dehydratase small subunit (COG0066; EC 4.2.1.33): DEH84_RS12230 (WP_109037094.1, 215 aa)
  (2R,3S)-3-isopropylmalate = (2S)-2-isopropylmalate
- IlvE, Branched-chain amino acid aminotransferase (COG0115; EC 2.6.1.42): DEH84_RS11095 (WP_109036907.1, 624 aa), DEH84_RS15025 (WP_109037580.1, 308 aa)
  L-leucine + 2-oxoglutarate = 4-methyl-2-oxopentanoate + L-glutamate
- AspB, Alanine aminotransferase (COG0436; EC 2.6.1.2): DEH84_RS00290 (WP_109033777.1, 402 aa), DEH84_RS00660 (WP_109033840.1, 385 aa), DEH84_RS03530 (WP_109034817.1, 391 aa), DEH84_RS09625 (WP_109036665.1, 409 aa), DEH84_RS11400 (WP_109036962.1, 407 aa)
  L-alanine + 2-oxoglutarate = pyruvate + L-glutamate
- TyrB, Aromatic amino acid transferase (COG1448; EC 2.6.1.57): DEH84_RS04440 (WP_109035134.1, 399 aa), DEH84_RS16440 (WP_109037889.1, 397 aa)
  an aromatic L-alpha-amino acid + 2-oxoglutarate = an aromatic oxo-acid + L-glutamate
